# Valine, leucine and isoleucine degradation - Mandrillus leucophaeus (drill)
KEGG pathway mleu00280
Organism: Mandrillus leucophaeus (drill) (Eukaryotes > Animals > Mammals > Primates)
The steps and any description are KEGG's general ones. This genome's genes are matched to them by orthology.
Class: Metabolism > Amino acid metabolism

Leucine degradation, leucine => acetoacetate + acetyl-CoA (module M00036, complete in this genome):
Step 1: L-Leucine <=> 4-Methyl-2-oxopentanoate. L-Leucine + 2-Oxoglutarate <=> 4-Methyl-2-oxopentanoate + L-Glutamate (R01090, EC 2.6.1.42). Catalysed by branched-chain amino acid aminotransferase: BCAT2 (105539173), BCAT1 (105550004).
Step 2: 4-Methyl-2-oxopentanoate + Enzyme N6-(lipoyl)lysine => [Dihydrolipoyllysine-residue (2-methylpropanoyl)transferase] S-(3-methylbutanoyl)dihydrolipoyllysine. 4-Methyl-2-oxopentanoate + Thiamin diphosphate <=> 3-Methyl-1-hydroxybutyl-ThPP + CO2 (R07601, EC 1.2.4.4). Catalysed by 2-oxoisovalerate dehydrogenase E1 component subunit alpha: BCKDHA (105542063); 2-oxoisovalerate dehydrogenase E1 component subunit beta: BCKDHB (105531404). Then: 3-Methyl-1-hydroxybutyl-ThPP + Enzyme N6-(lipoyl)lysine <=> [Dihydrolipoyllysine-residue (2-methylpropanoyl)transferase] S-(3-methylbutanoyl)dihydrolipoyllysine + Thiamin diphosphate (R07602, EC 1.2.4.4). Catalysed by 2-oxoisovalerate dehydrogenase E1 component subunit alpha: BCKDHA; 2-oxoisovalerate dehydrogenase E1 component subunit beta: BCKDHB.
Step 3: [Dihydrolipoyllysine-residue (2-methylpropanoyl)transferase] S-(3-methylbutanoyl)dihydrolipoyllysine => 3-Methylbutanoyl-CoA + Enzyme N6-(dihydrolipoyl)lysine. 3-Methylbutanoyl-CoA + Enzyme N6-(dihydrolipoyl)lysine <=> CoA + [Dihydrolipoyllysine-residue (2-methylpropanoyl)transferase] S-(3-methylbutanoyl)dihydrolipoyllysine (R04097, EC 2.3.1.168). Catalysed by 2-oxoisovalerate dehydrogenase E2 component (dihydrolipoyl transacylase): DBT (105548498).
Step 4: Enzyme N6-(dihydrolipoyl)lysine => Enzyme N6-(lipoyl)lysine. Enzyme N6-(dihydrolipoyl)lysine + NAD+ <=> Enzyme N6-(lipoyl)lysine + NADH + H+ (R07618, EC 1.8.1.4). Catalysed by dihydrolipoyl dehydrogenase: DLD (105544089).
Step 5: From the product of step 3: 3-Methylbutanoyl-CoA => 3-Methylcrotonyl-CoA. 3-Methylbutanoyl-CoA + FAD <=> 3-Methylcrotonyl-CoA + FADH2 (R04095, EC 1.3.8.4, 1.3.8.7). Catalysed by acyl-CoA dehydrogenase: ACADM (105538093); isovaleryl-CoA dehydrogenase: IVD (105546157).
Step 6: 3-Methylcrotonyl-CoA => 3-Methylglutaconyl-CoA. ATP + 3-Methylcrotonyl-CoA + HCO3- <=> ADP + Orthophosphate + 3-Methylglutaconyl-CoA (R04138, EC 6.4.1.4). Catalysed by 3-methylcrotonyl-CoA carboxylase alpha subunit: MCCC1 (105543966); 3-methylcrotonyl-CoA carboxylase beta subunit: MCCC2 (105543368).
Step 7: 3-Methylglutaconyl-CoA <=> (S)-3-Hydroxy-3-methylglutaryl-CoA. (S)-3-Hydroxy-3-methylglutaryl-CoA <=> 3-Methylglutaconyl-CoA + H2O (R02085, EC 4.2.1.18). Catalysed by methylglutaconyl-CoA hydratase: AUH (105547550).
Step 8: (S)-3-Hydroxy-3-methylglutaryl-CoA => Acetoacetate. (S)-3-Hydroxy-3-methylglutaryl-CoA <=> Acetyl-CoA + Acetoacetate (R01360, EC 4.1.3.4). Catalysed by hydroxymethylglutaryl-CoA lyase: HMGCL (105538092), HMGCLL1 (105540584).

Propanoyl-CoA metabolism, propanoyl-CoA => succinyl-CoA (module M00741, complete in this genome):
Step 1: Propanoyl-CoA => (S)-Methylmalonyl-CoA. ATP + Propanoyl-CoA + HCO3- <=> ADP + Orthophosphate + (S)-Methylmalonyl-CoA (R01859, EC 6.4.1.3). Catalysed by propionyl-CoA carboxylase alpha subunit: PCCA (105549313); propionyl-CoA carboxylase beta subunit: PCCB (105553870).
Step 2: (S)-Methylmalonyl-CoA <=> (R)-Methylmalonyl-CoA. (R)-Methylmalonyl-CoA <=> (S)-Methylmalonyl-CoA (R02765, EC 5.1.99.1). Catalysed by methylmalonyl-CoA/ethylmalonyl-CoA epimerase: MCEE (105540149).
Step 3: (R)-Methylmalonyl-CoA <=> Succinyl-CoA (R00833, EC 5.4.99.2). Catalysed by methylmalonyl-CoA mutase: MMUT (105552623).

Further reactions:
3-Methyl-2-oxobutanoic acid + Thiamin diphosphate => 2-Methyl-1-hydroxypropyl-ThPP. 3-Methyl-2-oxobutanoic acid + Thiamin diphosphate <=> 2-Methyl-1-hydroxypropyl-ThPP + CO2 (R07599, EC 1.2.4.4). Catalysed by 2-oxoisovalerate dehydrogenase E1 component subunit alpha: BCKDHA; 2-oxoisovalerate dehydrogenase E1 component subunit beta: BCKDHB.
2-Methyl-1-hydroxypropyl-ThPP + Enzyme N6-(lipoyl)lysine <=> [Dihydrolipoyllysine-residue (2-methylpropanoyl)transferase] S-(2-methylpropanoyl)dihydrolipoyllysine + Thiamin diphosphate (R07600, EC 1.2.4.4). Catalysed by 2-oxoisovalerate dehydrogenase E1 component subunit alpha: BCKDHA; 2-oxoisovalerate dehydrogenase E1 component subunit beta: BCKDHB.
(S)-3-Methyl-2-oxopentanoic acid + Thiamin diphosphate => 2-Methyl-1-hydroxybutyl-ThPP. (S)-3-Methyl-2-oxopentanoic acid + Thiamin diphosphate <=> 2-Methyl-1-hydroxybutyl-ThPP + CO2 (R07603, EC 1.2.4.4). Catalysed by 2-oxoisovalerate dehydrogenase E1 component subunit alpha: BCKDHA; 2-oxoisovalerate dehydrogenase E1 component subunit beta: BCKDHB.
Enzyme N6-(lipoyl)lysine + 2-Methyl-1-hydroxybutyl-ThPP => [Dihydrolipoyllysine-residue (2-methylpropanoyl)transferase] S-(2-methylbutanoyl)dihydrolipoyllysine + Thiamin diphosphate. 2-Methyl-1-hydroxybutyl-ThPP + Enzyme N6-(lipoyl)lysine <=> [Dihydrolipoyllysine-residue (2-methylpropanoyl)transferase] S-(2-methylbutanoyl)dihydrolipoyllysine + Thiamin diphosphate (R07604, EC 1.2.4.4). Catalysed by 2-oxoisovalerate dehydrogenase E1 component subunit alpha: BCKDHA; 2-oxoisovalerate dehydrogenase E1 component subunit beta: BCKDHB.
[Dihydrolipoyllysine-residue (2-methylpropanoyl)transferase] S-(2-methylbutanoyl)dihydrolipoyllysine => (S)-2-Methylbutanoyl-CoA + Enzyme N6-(dihydrolipoyl)lysine. (S)-2-Methylbutanoyl-CoA + Enzyme N6-(dihydrolipoyl)lysine <=> CoA + [Dihydrolipoyllysine-residue (2-methylpropanoyl)transferase] S-(2-methylbutanoyl)dihydrolipoyllysine (R03174, EC 2.3.1.168). Catalysed by 2-oxoisovalerate dehydrogenase E2 component (dihydrolipoyl transacylase): DBT.
(S)-2-Methylbutanoyl-CoA => 2-Methylbut-2-enoyl-CoA. (S)-2-Methylbutanoyl-CoA + Acceptor <=> 2-Methylbut-2-enoyl-CoA + Reduced acceptor (R03172, EC 1.3.8.1, 1.3.8.5, 1.3.8.7). Catalysed by butyryl-CoA dehydrogenase: ACADS (105527946); acyl-CoA dehydrogenase: ACADM; short-chain 2-methylacyl-CoA dehydrogenase: ACADSB (105544123).
2-Methylbut-2-enoyl-CoA => (2S,3S)-3-Hydroxy-2-methylbutanoyl-CoA. (2S,3S)-3-Hydroxy-2-methylbutanoyl-CoA <=> 2-Methylbut-2-enoyl-CoA + H2O (R04204, EC 4.2.1.17). Catalysed by enoyl-CoA hydratase: ECHS1 (105540295); enoyl-CoA hydratase / 3-hydroxyacyl-CoA dehydrogenase / 3,2-trans-enoyl-CoA isomerase: EHHADH (105541035); enoyl-CoA hydratase / long-chain 3-hydroxyacyl-CoA dehydrogenase: HADHA (105534008).
(2S,3S)-3-Hydroxy-2-methylbutanoyl-CoA <=> 2-Methylacetoacetyl-CoA. (2S,3S)-3-Hydroxy-2-methylbutanoyl-CoA + NAD+ <=> 2-Methylacetoacetyl-CoA + NADH + H+ (R04203, EC 1.1.1.178, 1.1.1.35). Catalysed by 3-hydroxyacyl-CoA dehydrogenase: HADH (105546574); enoyl-CoA hydratase / 3-hydroxyacyl-CoA dehydrogenase / 3,2-trans-enoyl-CoA isomerase: EHHADH; 3-hydroxyacyl-CoA dehydrogenase / 3-hydroxy-2-methylbutyryl-CoA dehydrogenase: HSD17B10 (105532263).
2-Methylacetoacetyl-CoA => Propanoyl-CoA + Acetyl-CoA. Propanoyl-CoA + Acetyl-CoA <=> CoA + 2-Methylacetoacetyl-CoA (R00927, EC 2.3.1.16). Catalysed by acetyl-CoA acyltransferase 2: ACAA2 (105531185); acetyl-CoA acyltransferase: HADHB (105534011); acetyl-CoA acyltransferase 1: ACAA1 (105553432).
Acetyl-CoA <=> Acetoacetyl-CoA. 2 Acetyl-CoA <=> CoA + Acetoacetyl-CoA (R00238, EC 2.3.1.16, 2.3.1.9). Catalysed by acetyl-CoA C-acetyltransferase: ACAT2 (105536535), ACAT1 (105543015); acetyl-CoA acyltransferase 2: ACAA2; acetyl-CoA acyltransferase: HADHB; acetyl-CoA acyltransferase 1: ACAA1.
Acetyl-CoA + Acetoacetyl-CoA => (S)-3-Hydroxy-3-methylglutaryl-CoA. (S)-3-Hydroxy-3-methylglutaryl-CoA + CoA <=> Acetyl-CoA + H2O + Acetoacetyl-CoA (R01978, EC 2.3.3.10). Catalysed by hydroxymethylglutaryl-CoA synthase: HMGCS1 (105529443), HMGCS2 (105537329).
[Dihydrolipoyllysine-residue (2-methylpropanoyl)transferase] S-(2-methylpropanoyl)dihydrolipoyllysine => 2-Methylpropanoyl-CoA + Enzyme N6-(dihydrolipoyl)lysine. 2-Methylpropanoyl-CoA + Enzyme N6-(dihydrolipoyl)lysine <=> CoA + [Dihydrolipoyllysine-residue (2-methylpropanoyl)transferase] S-(2-methylpropanoyl)dihydrolipoyllysine (R02662, EC 2.3.1.168). Catalysed by 2-oxoisovalerate dehydrogenase E2 component (dihydrolipoyl transacylase): DBT.
2-Methylpropanoyl-CoA => 2-Methylprop-2-enoyl-CoA. 2-Methylpropanoyl-CoA + Acceptor <=> 2-Methylprop-2-enoyl-CoA + Reduced acceptor (R02661, EC 1.3.8.1, 1.3.8.5, 1.3.8.7, 1.3.99.-). Catalysed by butyryl-CoA dehydrogenase: ACADS; acyl-CoA dehydrogenase: ACADM; short-chain 2-methylacyl-CoA dehydrogenase: ACADSB; isobutyryl-CoA dehydrogenase: ACAD8 (105551803).
2-Methylprop-2-enoyl-CoA => (S)-3-Hydroxyisobutyryl-CoA. 2-Methylprop-2-enoyl-CoA + H2O <=> (S)-3-Hydroxyisobutyryl-CoA (R04224, EC 4.2.1.17). Catalysed by enoyl-CoA hydratase: ECHS1; enoyl-CoA hydratase / 3-hydroxyacyl-CoA dehydrogenase / 3,2-trans-enoyl-CoA isomerase: EHHADH; enoyl-CoA hydratase / long-chain 3-hydroxyacyl-CoA dehydrogenase: HADHA.
(S)-3-Hydroxyisobutyryl-CoA => (S)-3-Hydroxyisobutyrate. (S)-3-Hydroxyisobutyryl-CoA + H2O <=> CoA + (S)-3-Hydroxyisobutyrate (R05064, EC 3.1.2.4). Catalysed by 3-hydroxyisobutyryl-CoA hydrolase: HIBCH (105535224).
(S)-3-Hydroxyisobutyrate <=> (S)-Methylmalonate semialdehyde. (S)-3-Hydroxyisobutyrate + NAD+ <=> (S)-Methylmalonate semialdehyde + NADH + H+ (R05066, EC 1.1.1.31). Catalysed by 3-hydroxyisobutyrate dehydrogenase: HIBADH (105533716).
(S)-Methylmalonate semialdehyde => Methylmalonate. (S)-Methylmalonate semialdehyde + NAD+ + H2O <=> Methylmalonate + NADH + H+ (R03869, EC 1.2.1.3). Catalysed by aldehyde dehydrogenase (NAD+): ALDH1B1 (105549273), ALDH2 (105552269), ALDH3A2 (105552556); aldehyde dehydrogenase family 9 member A1: ALDH9A1 (105539613); aldehyde dehydrogenase family 7 member A1: ALDH7A1 (105540550).
Methylmalonate => (R)-Methylmalonyl-CoA. Methylmalonate + CoA + ATP <=> (R)-Methylmalonyl-CoA + AMP + Diphosphate (R03383, EC 6.2.1.-). Catalysed by malonyl-CoA/methylmalonyl-CoA synthetase: ACSF3 (105533452).
(S)-Methylmalonate semialdehyde => Methylmalonate. Methylmalonate + Hydrogen peroxide <=> (S)-Methylmalonate semialdehyde + Oxygen + H2O (R03871, EC 1.2.3.1). Catalysed by aldehyde oxidase: 105535433, 105535434, 105535457.
3-Methylcrotonyl-CoA <=> 3-Hydroxyisovaleryl-CoA. 3-Hydroxyisovaleryl-CoA <=> 3-Methylcrotonyl-CoA + H2O (R04137, EC 4.2.1.17). Catalysed by enoyl-CoA hydratase: ECHS1; enoyl-CoA hydratase / 3-hydroxyacyl-CoA dehydrogenase / 3,2-trans-enoyl-CoA isomerase: EHHADH; enoyl-CoA hydratase / long-chain 3-hydroxyacyl-CoA dehydrogenase: HADHA.
Acetoacetate <=> Acetoacetyl-CoA. Succinyl-CoA + Acetoacetate <=> Succinate + Acetoacetyl-CoA (R00410, EC 2.8.3.5). Catalysed by 3-oxoacid CoA-transferase: OXCT1 (105529297), 105537956, 105537975.
Acetoacetate => Acetoacetyl-CoA. ATP + Acetoacetate + CoA <=> AMP + Diphosphate + Acetoacetyl-CoA (R01357, EC 6.2.1.16). Catalysed by acetoacetyl-CoA synthetase: 105537311, AACS (105545836).
L-Valine <=> 3-Methyl-2-oxobutanoic acid. L-Valine + 2-Oxoglutarate <=> 3-Methyl-2-oxobutanoic acid + L-Glutamate (R01214, EC 2.6.1.42). Catalysed by branched-chain amino acid aminotransferase: BCAT2, BCAT1.
(R)-3-Amino-2-methylpropanoate <=> 2-Methyl-3-oxopropanoate. (R)-3-Amino-2-methylpropanoate + Pyruvate <=> 2-Methyl-3-oxopropanoate + L-Alanine (R02050, EC 2.6.1.40). Catalysed by alanine-glyoxylate transaminase / (R)-3-amino-2-methylpropionate-pyruvate transaminase: AGXT2 (105531239).
2-Methyl-3-oxopropanoate => Propanoyl-CoA. 2-Methyl-3-oxopropanoate + CoA + NAD+ <=> Propanoyl-CoA + CO2 + NADH + H+ (R00922, EC 1.2.1.27). Catalysed by malonate-semialdehyde dehydrogenase (acetylating) / methylmalonate-semialdehyde dehydrogenase: ALDH6A1 (105540821).
L-Isoleucine => (S)-3-Methyl-2-oxopentanoic acid. L-Isoleucine + H2O + Oxygen <=> (S)-3-Methyl-2-oxopentanoic acid + Ammonia + Hydrogen peroxide (R02197, EC 1.4.3.2). Catalysed by L-amino-acid oxidase: IL4I1 (105529013).
L-Isoleucine <=> (S)-3-Methyl-2-oxopentanoic acid. L-Isoleucine + 2-Oxoglutarate <=> (S)-3-Methyl-2-oxopentanoic acid + L-Glutamate (R02199, EC 2.6.1.42). Catalysed by branched-chain amino acid aminotransferase: BCAT2, BCAT1.
L-3-Aminoisobutanoate <=> (S)-Methylmalonate semialdehyde. L-3-Aminoisobutanoate + 2-Oxoglutarate <=> (S)-Methylmalonate semialdehyde + L-Glutamate (R04188, EC 2.6.1.22). Catalysed by 4-aminobutyrate aminotransferase / (S)-3-amino-2-methylpropionate transaminase: ABAT (105542602).

Compounds on the reference map, across all species:
Acetyl-CoA; Thiamin diphosphate; Succinyl-CoA; Propanoyl-CoA; L-Leucine; 3-Methyl-2-oxobutanoic acid; Acetoacetate; L-Valine; 4-Methyl-2-oxopentanoate; Acetoacetyl-CoA; 2-Methyl-3-oxopropanoate; (S)-3-Hydroxy-3-methylglutaryl-CoA; L-Isoleucine; 2-Methylpropanoyl-CoA; (S)-3-Methyl-2-oxopentanoic acid; (S)-Methylmalonyl-CoA; (R)-3-Amino-2-methylpropanoate; (R)-Methylmalonyl-CoA; Methylmalonate; 3-Methylbutanoyl-CoA; 3-Methylcrotonyl-CoA; 3-Methylglutaconyl-CoA; L-3-Aminoisobutanoate; 2-Methylacetoacetyl-CoA; 2-Methylbut-2-enoyl-CoA; 2-Methylprop-2-enoyl-CoA; (2S,3S)-3-Hydroxy-2-methylbutanoyl-CoA; Branched chain fatty acid; 3-Hydroxyisovaleryl-CoA; (S)-3-Hydroxyisobutyryl-CoA; (S)-3-Hydroxyisobutyrate; (S)-Methylmalonate semialdehyde; Enzyme N6-(lipoyl)lysine; Enzyme N6-(dihydrolipoyl)lysine; 3-Methyl-1-hydroxybutyl-ThPP; [Dihydrolipoyllysine-residue (2-methylpropanoyl)transferase] S-(3-methylbutanoyl)dihydrolipoyllysine; 2-Methyl-1-hydroxypropyl-ThPP; [Dihydrolipoyllysine-residue (2-methylpropanoyl)transferase] S-(2-methylpropanoyl)dihydrolipoyllysine; 2-Methyl-1-hydroxybutyl-ThPP; [Dihydrolipoyllysine-residue (2-methylpropanoyl)transferase] S-(2-methylbutanoyl)dihydrolipoyllysine; (S)-2-Methylbutanoyl-CoA; 3-Hydroxyisovalerate

Modules complete in this genome:
Leucine degradation, leucine => acetoacetate + acetyl-CoA (M00036)
Propanoyl-CoA metabolism, propanoyl-CoA => succinyl-CoA (M00741)

Related pathways:
Citrate cycle (TCA cycle); Pyrimidine metabolism; Valine, leucine and isoleucine biosynthesis; Propanoate metabolism; Terpenoid backbone biosynthesis
